One subsystem of Lactobacillus parakefiri strain JCM 8573 (Tjmoutinho/Lactobacillus), a genome-scale metabolic model of Lentilactobacillus parakefiri: 7 reactions and 4 genes.
The model file names no subsystems; reactions are grouped by the subsystem or pathway that their identifiers have in BiGG, VMH, KEGG or MetaCyc, so a group may be only a fragment of its pathway.

- H2O + N-acetyl-LL-2,6-diaminopimelate ⇌ Acetate + LL-2,6-Diaminopimelate in the cytosol. N6-Acetyl-LL-2,6-diaminoheptanedioate amidohydrolase (EC 3.5.1.47), encoded by 152332_._3_._peg_._2543.
- LL-2,6-Diaminopimelate ⇌ meso-2,6-Diaminopimelate in the cytosol. LL-2,6-Diaminoheptanedioate 2-epimerase (EC 5.1.1.7), encoded by 152332_._3_._peg_._2548.
- H+ + meso-2,6-Diaminopimelate ⇌ CO2 + L-Lysine in the cytosol. meso-2,6-diaminoheptanedioate carboxy-lyase (L-lysine-forming) (EC 4.1.1.20), encoded by 152332_._3_._peg_._2545.
- ATP + meso-2,6-Diaminopimelate + UDP-N-acetylmuramoyl-L-alanyl-D-glutamate → ADP + Phosphate + H+ + UDP-N-acetylmuramoyl-L-alanyl-D-gamma-glutamyl-meso-2-6-diaminopimelate in the cytosol. UDP-N-acetylmuramoyl-L-alanyl-D-glutamate:(L)-meso-2,6-diaminoheptanedioate gamma-ligase (ADP-forming) (EC 6.3.2.13), no gene assigned.
- ATP + Ala-Ala + UDP-N-acetylmuramoyl-L-alanyl-D-gamma-glutamyl-meso-2-6-diaminopimelate → ADP + Phosphate + H+ + UDP-N-acetylmuramoyl-L-alanyl-D-glutamyl-6-carboxy-L-lysyl-D-alanyl- D-alanine in the cytosol. UDP-N-acetylmuramoyl-L-alanyl-D-glutamyl-meso-2,6-diaminoheptanedioate:D-alanyl-D-alanine ligase(ADP-forming) (EC 6.3.2.10, 6.3.2.15), no gene assigned.
- L-2-Amino-6-oxopimelate → H2O + H+ + tetrahydrodipicolinate in the cytosol. rxn03012 (EC 3.5.99.-), no gene assigned.
- H2O + Acetyl-CoA + tetrahydrodipicolinate ⇌ CoA + L-2-Acetamido-6-oxopimelate in the cytosol. Acetyl-CoA:L-2,3,4,5-tetrahydrodipicolinate N2-acetyltransferase (EC 2.3.1.89), encoded by 152332_._3_._peg_._2544.

Genes: 152332_._3_._peg_._2544, 152332_._3_._peg_._2548, 152332_._3_._peg_._2543, 152332_._3_._peg_._2545

Subsystem: Lysine biosynthesis